Protein homeostasis > ubiquitin-proteasome system > ubiquitin-fold protein deconjugation > ubiquitin deconjugation > OTU deubiquitinase activities
Fragaria vesca, MapMan bin assignment (PLAZA 5.0)

Identifier: 19.2.3.1.2
Parent bin: Protein homeostasis > ubiquitin-proteasome system > ubiquitin-fold protein deconjugation > ubiquitin deconjugation
Child terms with annotated genes: Protein homeostasis > ubiquitin-proteasome system > ubiquitin-fold protein deconjugation > ubiquitin deconjugation > OTU deubiquitinase activities > deubiquitinase (OTU1) (1); Protein homeostasis > ubiquitin-proteasome system > ubiquitin-fold protein deconjugation > ubiquitin deconjugation > OTU deubiquitinase activities > deubiquitinase (OTU2) (1); Protein homeostasis > ubiquitin-proteasome system > ubiquitin-fold protein deconjugation > ubiquitin deconjugation > OTU deubiquitinase activities > deubiquitinase (OTU3-4) (6); Protein homeostasis > ubiquitin-proteasome system > ubiquitin-fold protein deconjugation > ubiquitin deconjugation > OTU deubiquitinase activities > deubiquitinase (OTU5) (1); Protein homeostasis > ubiquitin-proteasome system > ubiquitin-fold protein deconjugation > ubiquitin deconjugation > OTU deubiquitinase activities > deubiquitinase (OTU6-12) (7)

Protein homeostasis > ubiquitin-proteasome system > ubiquitin-fold protein deconjugation > ubiquitin deconjugation > OTU deubiquitinase activities > deubiquitinase (OTU1) (1):
FvH4_4g22670

Protein homeostasis > ubiquitin-proteasome system > ubiquitin-fold protein deconjugation > ubiquitin deconjugation > OTU deubiquitinase activities > deubiquitinase (OTU2) (1):
FvH4_3g22670

Protein homeostasis > ubiquitin-proteasome system > ubiquitin-fold protein deconjugation > ubiquitin deconjugation > OTU deubiquitinase activities > deubiquitinase (OTU3-4) (6):
- FvH4_6g12151
- FvH4_6g12160
- FvH4_4g24091
- FvH4_7g06300
- FvH4_6g22905
- FvH4_2g35301

Protein homeostasis > ubiquitin-proteasome system > ubiquitin-fold protein deconjugation > ubiquitin deconjugation > OTU deubiquitinase activities > deubiquitinase (OTU5) (1):
FvH4_2g14201

Protein homeostasis > ubiquitin-proteasome system > ubiquitin-fold protein deconjugation > ubiquitin deconjugation > OTU deubiquitinase activities > deubiquitinase (OTU6-12) (7):
- FvH4_6g54451
- FvH4_6g16161
- FvH4_3g25610
- FvH4_1g14572
- FvH4_3g31490
- FvH4_6g39711
- FvH4_7g18921
